Methionine Metabolism in Halothermothrix orenii H 168 H 168 DSM 9562
Subsystem of EMBL GEMs Halothermothrix orenii H 168 H 168 DSM 9562, a genome-scale metabolic model of Halothermothrix orenii H 168 H 168 DSM 9562. It holds 12 reactions and 6 genes.
The model file names no subsystems; reactions are grouped by the subsystem or pathway that their identifiers have in BiGG, VMH, KEGG or MetaCyc, so a group may be only a fragment of its pathway.

reaction | equation | compartment | EC | gene rule | PMID
Homoserine O trans acetylase | Acetyl-CoA + L-Homoserine <-> CoA + O Acetyl L homoserine | cytosol | 2.3.1.31 | WP_015923672.1 or WP_015923673.1 | -
O acetylhomoserine  thiol  lyase | Hydrogen sulfide + O Acetyl L homoserine -> Acetate + H+ + L-Homocysteine | cytosol | 2.5.1.49 | WP_015923673.1 | -
Cystathionine beta synthase | L-Homocysteine + L-Serine -> L-Cystathionine + H2O | cytosol | 4.2.1.22 | WP_015923824.1 | -
Cystathionine g lyase | L-Cystathionine + H2O -> 2-Oxobutanoate + L-Cysteine + Ammonium | cytosol | 4.4.1.1 | WP_012635745.1 | -
O-succinylhomoserine lyase (L-cysteine) | L-Cysteine + O-Succinyl-L-homoserine -> L-Cystathionine + H+ + Succinate | cytosol | 2.5.1.48 | WP_015923673.1 | -
Cystathionine b-lyase | L-Cystathionine + H2O -> L-Homocysteine + Ammonium + Pyruvate | cytosol | 4.4.1.8 | WP_015923673.1 | -
Methionine synthase | 5-Methyltetrahydrofolate + L-Homocysteine -> H+ + L-Methionine + 5,6,7,8-Tetrahydrofolate | cytosol | 2.1.1.13 | WP_015923675.1 | -
Methionine adenosyltransferase | ATP + H2O + L-Methionine -> S-Adenosyl-L-methionine + Phosphate + Diphosphate | cytosol | 2.5.1.6 | WP_012635927.1 | -
Cytosine 5 methyltransferase | S-Adenosyl-L-methionine + Cytosine <-> S-Adenosyl-L-homocysteine + H+ + 5-Methylcytosine | cytosol | 2.1.1.37 | - | -
Methionine g lyase | H2O + L-Methionine -> 2-Oxobutanoate + Ammonium + Methanethiol | cytosol | 4.4.1.11 | WP_012635745.1 or WP_015923673.1 | -
Homoserine O-succinyltransferase | L-Homoserine + Succinyl-CoA -> CoA + O-Succinyl-L-homoserine | cytosol | 2.3.1.46 | - | -
O-succinylhomoserine lyase (H2S) | Hydrogen sulfide + O-Succinyl-L-homoserine -> H+ + L-Homocysteine + Succinate | cytosol | 2.5.1.48 | WP_015923673.1 | -

Genes: WP_015923673.1, WP_012635745.1, WP_015923824.1, WP_015923672.1, WP_012635927.1, WP_015923675.1